Organism: Fragaria vesca
Source: PlantRegMap (part 3 of 3)
Method: promoter scan with the factor's binding motif, no further support

Genes with the motif in their promoter, continued:
gene18492-v1.0-hybrid, gene24413-v1.0-hybrid, gene30880-v1.0-hybrid, gene16585-v1.0-hybrid, gene30113-v1.0-hybrid, gene15533-v1.0-hybrid, gene14273-v1.0-hybrid, gene18929-v1.0-hybrid, gene00671-v1.0-hybrid, gene11826-v1.0-hybrid, gene09391-v1.0-hybrid, gene10315-v1.0-hybrid, gene01787-v1.0-hybrid, gene34212-v1.0-hybrid, gene34394-v1.0-hybrid, gene00833-v1.0-hybrid, gene07628-v1.0-hybrid, gene01885-v1.0-hybrid, gene32208-v1.0-hybrid, gene02045-v1.0-hybrid, gene30992-v1.0-hybrid, gene06630-v1.0-hybrid, gene24561-v1.0-hybrid, gene26924-v1.0-hybrid, gene03245-v1.0-hybrid,
gene29495-v1.0-hybrid, gene34404-v1.0-hybrid, gene12025-v1.0-hybrid, gene11191-v1.0-hybrid, gene26097-v1.0-hybrid, gene24736-v1.0-hybrid, gene34412-v1.0-hybrid, gene08987-v1.0-hybrid, gene28881-v1.0-hybrid, gene29607-v1.0-hybrid, gene27949-v1.0-hybrid, gene17868-v1.0-hybrid, gene34570-v1.0-hybrid, gene08616-v1.0-hybrid, gene01913-v1.0-hybrid, gene22987-v1.0-hybrid, gene14024-v1.0-hybrid, gene23073-v1.0-hybrid, gene27356-v1.0-hybrid, gene02044-v1.0-hybrid, gene12461-v1.0-hybrid, gene28769-v1.0-hybrid, gene03613-v1.0-hybrid, gene25374-v1.0-hybrid, gene16192-v1.0-hybrid,
gene05453-v1.0-hybrid, gene21771-v1.0-hybrid, gene14192-v1.0-hybrid, gene02300-v1.0-hybrid, gene00979-v1.0-hybrid, gene30597-v1.0-hybrid, gene22878-v1.0-hybrid, gene02566-v1.0-hybrid, gene30581-v1.0-hybrid, gene31633-v1.0-hybrid, gene10278-v1.0-hybrid, gene28114-v1.0-hybrid, gene27526-v1.0-hybrid, gene31104-v1.0-hybrid, gene30036-v1.0-hybrid, gene04260-v1.0-hybrid, gene02501-v1.0-hybrid, gene14842-v1.0-hybrid, gene09481-v1.0-hybrid, gene13956-v1.0-hybrid, gene03487-v1.0-hybrid, gene13822-v1.0-hybrid, gene13758-v1.0-hybrid, gene24730-v1.0-hybrid, gene06166-v1.0-hybrid,
gene08889-v1.0-hybrid, gene15661-v1.0-hybrid, gene03632-v1.0-hybrid, gene14908-v1.0-hybrid, gene21919-v1.0-hybrid, gene00709-v1.0-hybrid, gene03704-v1.0-hybrid, gene32161-v1.0-hybrid, gene09986-v1.0-hybrid, gene04164-v1.0-hybrid, gene11491-v1.0-hybrid, gene11149-v1.0-hybrid, gene24108-v1.0-hybrid, gene01799-v1.0-hybrid, gene28359-v1.0-hybrid, gene14664-v1.0-hybrid, gene19550-v1.0-hybrid, gene05753-v1.0-hybrid, gene18125-v1.0-hybrid, gene19157-v1.0-hybrid, gene28899-v1.0-hybrid, gene15231-v1.0-hybrid, gene02655-v1.0-hybrid, gene26972-v1.0-hybrid, gene25718-v1.0-hybrid,
gene12420-v1.0-hybrid, gene14413-v1.0-hybrid, gene10228-v1.0-hybrid, gene13792-v1.0-hybrid, gene10329-v1.0-hybrid, gene09249-v1.0-hybrid, gene10109-v1.0-hybrid, gene01669-v1.0-hybrid, gene00831-v1.0-hybrid, gene16127-v1.0-hybrid, gene00369-v1.0-hybrid, gene21553-v1.0-hybrid, gene09091-v1.0-hybrid, gene04277-v1.0-hybrid, gene21777-v1.0-hybrid, gene01411-v1.0-hybrid, gene05853-v1.0-hybrid, gene11505-v1.0-hybrid, gene22175-v1.0-hybrid, gene15914-v1.0-hybrid, gene00793-v1.0-hybrid, gene29849-v1.0-hybrid, gene34370-v1.0-hybrid, gene12258-v1.0-hybrid, gene31215-v1.0-hybrid,
gene12792-v1.0-hybrid, gene01827-v1.0-hybrid, gene25396-v1.0-hybrid, gene14997-v1.0-hybrid, gene31256-v1.0-hybrid, gene14012-v1.0-hybrid, gene13445-v1.0-hybrid, gene03417-v1.0-hybrid, gene19400-v1.0-hybrid, gene05050-v1.0-hybrid, gene19079-v1.0-hybrid, gene23502-v1.0-hybrid, gene08658-v1.0-hybrid, gene15844-v1.0-hybrid, gene17157-v1.0-hybrid, gene17296-v1.0-hybrid, gene13345-v1.0-hybrid, gene07546-v1.0-hybrid, gene23921-v1.0-hybrid, gene23465-v1.0-hybrid, gene29673-v1.0-hybrid, gene15232-v1.0-hybrid, gene06621-v1.0-hybrid, gene16111-v1.0-hybrid, gene08626-v1.0-hybrid,
gene25708-v1.0-hybrid, gene17108-v1.0-hybrid, gene26009-v1.0-hybrid, gene27789-v1.0-hybrid, gene13799-v1.0-hybrid, gene20531-v1.0-hybrid, gene34156-v1.0-hybrid, gene30699-v1.0-hybrid, gene15782-v1.0-hybrid, gene31167-v1.0-hybrid, gene10418-v1.0-hybrid, gene25422-v1.0-hybrid, gene06070-v1.0-hybrid, gene24613-v1.0-hybrid, gene26422-v1.0-hybrid, gene16606-v1.0-hybrid, gene00980-v1.0-hybrid, gene29287-v1.0-hybrid, gene20454-v1.0-hybrid, gene24953-v1.0-hybrid, gene10745-v1.0-hybrid, gene31327-v1.0-hybrid, gene17809-v1.0-hybrid, gene27696-v1.0-hybrid, gene00884-v1.0-hybrid,
gene31269-v1.0-hybrid, gene09002-v1.0-hybrid, gene07078-v1.0-hybrid, gene21325-v1.0-hybrid, gene28048-v1.0-hybrid, gene34969-v1.0-hybrid, gene18321-v1.0-hybrid, gene21337-v1.0-hybrid, gene26789-v1.0-hybrid, gene29996-v1.0-hybrid, gene10153-v1.0-hybrid, gene29379-v1.0-hybrid, gene34935-v1.0-hybrid, gene11657-v1.0-hybrid, gene26816-v1.0-hybrid, gene34687-v1.0-hybrid, gene07042-v1.0-hybrid, gene28078-v1.0-hybrid, gene29326-v1.0-hybrid, gene25478-v1.0-hybrid, gene05741-v1.0-hybrid, gene10457-v1.0-hybrid, gene00573-v1.0-hybrid, gene31523-v1.0-hybrid, gene16440-v1.0-hybrid,
gene24024-v1.0-hybrid, gene30720-v1.0-hybrid, gene14403-v1.0-hybrid, gene10141-v1.0-hybrid, gene06479-v1.0-hybrid, gene34252-v1.0-hybrid, gene28618-v1.0-hybrid, gene24290-v1.0-hybrid, gene07376-v1.0-hybrid, gene13082-v1.0-hybrid, gene00670-v1.0-hybrid, gene26004-v1.0-hybrid, gene11043-v1.0-hybrid, gene09295-v1.0-hybrid, gene15802-v1.0-hybrid, gene12955-v1.0-hybrid, gene13110-v1.0-hybrid, gene31234-v1.0-hybrid, gene03414-v1.0-hybrid, gene11095-v1.0-hybrid, gene16194-v1.0-hybrid, gene13387-v1.0-hybrid, gene11552-v1.0-hybrid, gene20800-v1.0-hybrid, gene01636-v1.0-hybrid,
gene01606-v1.0-hybrid, gene16384-v1.0-hybrid, gene15230-v1.0-hybrid, gene11457-v1.0-hybrid, gene18990-v1.0-hybrid, gene10690-v1.0-hybrid, gene28651-v1.0-hybrid, gene23156-v1.0-hybrid, gene16490-v1.0-hybrid, gene29892-v1.0-hybrid, gene32379-v1.0-hybrid, gene03439-v1.0-hybrid, gene32457-v1.0-hybrid, gene10459-v1.0-hybrid, gene34485-v1.0-hybrid, gene13451-v1.0-hybrid, gene31881-v1.0-hybrid, gene29220-v1.0-hybrid, gene34039-v1.0-hybrid, gene12880-v1.0-hybrid, gene17557-v1.0-hybrid, gene02278-v1.0-hybrid, gene01243-v1.0-hybrid, gene32520-v1.0-hybrid, gene04414-v1.0-hybrid,
gene34264-v1.0-hybrid, gene29017-v1.0-hybrid, gene25368-v1.0-hybrid, gene19412-v1.0-hybrid, gene08964-v1.0-hybrid, gene03700-v1.0-hybrid, gene11188-v1.0-hybrid, gene25165-v1.0-hybrid, gene10326-v1.0-hybrid, gene00562-v1.0-hybrid, gene06150-v1.0-hybrid, gene06076-v1.0-hybrid, gene18018-v1.0-hybrid, gene01992-v1.0-hybrid, gene22430-v1.0-hybrid, gene24550-v1.0-hybrid, gene20620-v1.0-hybrid, gene08836-v1.0-hybrid, gene30462-v1.0-hybrid, gene14555-v1.0-hybrid, gene34688-v1.0-hybrid, gene25442-v1.0-hybrid, gene10393-v1.0-hybrid, gene28091-v1.0-hybrid, gene06674-v1.0-hybrid,
gene00889-v1.0-hybrid, gene27070-v1.0-hybrid, gene19003-v1.0-hybrid, gene02085-v1.0-hybrid, gene03176-v1.0-hybrid, gene00116-v1.0-hybrid, gene13857-v1.0-hybrid, gene21579-v1.0-hybrid, gene28177-v1.0-hybrid, gene13765-v1.0-hybrid, gene21518-v1.0-hybrid, gene15039-v1.0-hybrid, gene34304-v1.0-hybrid, gene08682-v1.0-hybrid, gene10486-v1.0-hybrid, gene05296-v1.0-hybrid, gene20219-v1.0-hybrid, gene28938-v1.0-hybrid, gene09183-v1.0-hybrid, gene08618-v1.0-hybrid, gene17087-v1.0-hybrid, gene30059-v1.0-hybrid, gene01419-v1.0-hybrid, gene04262-v1.0-hybrid, gene27761-v1.0-hybrid,
gene27325-v1.0-hybrid, gene01808-v1.0-hybrid, gene29356-v1.0-hybrid, gene21251-v1.0-hybrid, gene22490-v1.0-hybrid, gene28928-v1.0-hybrid, gene28143-v1.0-hybrid, gene26039-v1.0-hybrid, gene26663-v1.0-hybrid, gene03328-v1.0-hybrid, gene04823-v1.0-hybrid, gene31681-v1.0-hybrid, gene05138-v1.0-hybrid, gene27446-v1.0-hybrid, gene21537-v1.0-hybrid, gene15615-v1.0-hybrid, gene20655-v1.0-hybrid, gene08211-v1.0-hybrid, gene00332-v1.0-hybrid, gene19286-v1.0-hybrid, gene25571-v1.0-hybrid, gene26749-v1.0-hybrid, gene06129-v1.0-hybrid, gene08063-v1.0-hybrid, gene03848-v1.0-hybrid,
gene13715-v1.0-hybrid, gene32266-v1.0-hybrid, gene31402-v1.0-hybrid, gene23069-v1.0-hybrid, gene24925-v1.0-hybrid, gene04315-v1.0-hybrid, gene10755-v1.0-hybrid, gene07412-v1.0-hybrid, gene08032-v1.0-hybrid, gene29752-v1.0-hybrid, gene32694-v1.0-hybrid, gene01609-v1.0-hybrid, gene11391-v1.0-hybrid, gene00674-v1.0-hybrid, gene14081-v1.0-hybrid, gene18380-v1.0-hybrid, gene06737-v1.0-hybrid, gene05779-v1.0-hybrid, gene29089-v1.0-hybrid, gene15868-v1.0-hybrid, gene20861-v1.0-hybrid, gene26883-v1.0-hybrid, gene09706-v1.0-hybrid, gene17137-v1.0-hybrid, gene01719-v1.0-hybrid,
gene21487-v1.0-hybrid, gene30814-v1.0-hybrid, gene17775-v1.0-hybrid, gene30721-v1.0-hybrid, gene23659-v1.0-hybrid, gene01172-v1.0-hybrid, gene11951-v1.0-hybrid, gene07454-v1.0-hybrid, gene17639-v1.0-hybrid, gene21975-v1.0-hybrid, gene34063-v1.0-hybrid, gene15788-v1.0-hybrid, gene30968-v1.0-hybrid, gene11841-v1.0-hybrid, gene23531-v1.0-hybrid, gene03508-v1.0-hybrid, gene15234-v1.0-hybrid, gene22772-v1.0-hybrid, gene32092-v1.0-hybrid, gene05756-v1.0-hybrid, gene23420-v1.0-hybrid, gene04210-v1.0-hybrid, gene00825-v1.0-hybrid, gene22194-v1.0-hybrid, gene09845-v1.0-hybrid,
gene25474-v1.0-hybrid, gene22834-v1.0-hybrid, gene08333-v1.0-hybrid, gene14246-v1.0-hybrid, gene18295-v1.0-hybrid, gene31622-v1.0-hybrid, gene34268-v1.0-hybrid, gene14481-v1.0-hybrid, gene16166-v1.0-hybrid, gene32190-v1.0-hybrid, gene00688-v1.0-hybrid, gene21950-v1.0-hybrid, gene27259-v1.0-hybrid, gene34876-v1.0-hybrid, gene18823-v1.0-hybrid, gene01652-v1.0-hybrid, gene18859-v1.0-hybrid, gene16491-v1.0-hybrid, gene24176-v1.0-hybrid, gene31645-v1.0-hybrid, gene20736-v1.0-hybrid, gene32238-v1.0-hybrid, gene24835-v1.0-hybrid, gene07956-v1.0-hybrid, gene01423-v1.0-hybrid,
gene13888-v1.0-hybrid, gene10069-v1.0-hybrid, gene14708-v1.0-hybrid, gene02543-v1.0-hybrid, gene02693-v1.0-hybrid, gene03031-v1.0-hybrid, gene14983-v1.0-hybrid, gene29525-v1.0-hybrid, gene12260-v1.0-hybrid, gene21522-v1.0-hybrid, gene19777-v1.0-hybrid, gene05010-v1.0-hybrid, gene07933-v1.0-hybrid, gene18866-v1.0-hybrid, gene22045-v1.0-hybrid, gene02439-v1.0-hybrid, gene11136-v1.0-hybrid, gene27416-v1.0-hybrid, gene15843-v1.0-hybrid, gene35197-v1.0-hybrid, gene32674-v1.0-hybrid, gene03470-v1.0-hybrid, gene15722-v1.0-hybrid, gene23241-v1.0-hybrid, gene13134-v1.0-hybrid,
gene14103-v1.0-hybrid, gene25604-v1.0-hybrid, gene06797-v1.0-hybrid, gene21902-v1.0-hybrid, gene13342-v1.0-hybrid, gene11321-v1.0-hybrid, gene14856-v1.0-hybrid, gene28060-v1.0-hybrid, gene04270-v1.0-hybrid, gene26629-v1.0-hybrid, gene08156-v1.0-hybrid, gene03182-v1.0-hybrid, gene29796-v1.0-hybrid, gene09294-v1.0-hybrid, gene32461-v1.0-hybrid, gene03375-v1.0-hybrid, gene24636-v1.0-hybrid, gene03007-v1.0-hybrid, gene22481-v1.0-hybrid, gene31038-v1.0-hybrid, gene21714-v1.0-hybrid, gene31962-v1.0-hybrid, gene06508-v1.0-hybrid, gene30291-v1.0-hybrid, gene27412-v1.0-hybrid,
gene22156-v1.0-hybrid, gene27480-v1.0-hybrid, gene06011-v1.0-hybrid, gene17105-v1.0-hybrid, gene20954-v1.0-hybrid, gene22943-v1.0-hybrid, gene35209-v1.0-hybrid, gene12247-v1.0-hybrid, gene21299-v1.0-hybrid, gene07902-v1.0-hybrid, gene12088-v1.0-hybrid, gene05605-v1.0-hybrid, gene15342-v1.0-hybrid, gene22233-v1.0-hybrid, gene28401-v1.0-hybrid, gene04834-v1.0-hybrid, gene13664-v1.0-hybrid, gene04961-v1.0-hybrid, gene31352-v1.0-hybrid, gene13271-v1.0-hybrid, gene25014-v1.0-hybrid, gene27410-v1.0-hybrid, gene05216-v1.0-hybrid, gene19642-v1.0-hybrid, gene13925-v1.0-hybrid,
gene28223-v1.0-hybrid, gene21274-v1.0-hybrid, gene21379-v1.0-hybrid, gene09155-v1.0-hybrid, gene02124-v1.0-hybrid, gene08154-v1.0-hybrid, gene11220-v1.0-hybrid, gene27812-v1.0-hybrid, gene10945-v1.0-hybrid, gene03760-v1.0-hybrid, gene12920-v1.0-hybrid, gene27287-v1.0-hybrid, gene14302-v1.0-hybrid, gene04937-v1.0-hybrid, gene20717-v1.0-hybrid, gene19143-v1.0-hybrid, gene19871-v1.0-hybrid, gene00903-v1.0-hybrid, gene05711-v1.0-hybrid, gene09173-v1.0-hybrid, gene15974-v1.0-hybrid, gene30530-v1.0-hybrid, gene11397-v1.0-hybrid, gene06155-v1.0-hybrid, gene29140-v1.0-hybrid,
gene23683-v1.0-hybrid, gene30278-v1.0-hybrid, gene05906-v1.0-hybrid, gene21396-v1.0-hybrid, gene18030-v1.0-hybrid, gene29123-v1.0-hybrid, gene22374-v1.0-hybrid, gene31383-v1.0-hybrid, gene34542-v1.0-hybrid, gene35065-v1.0-hybrid, gene27464-v1.0-hybrid, gene19449-v1.0-hybrid, gene26177-v1.0-hybrid, gene29657-v1.0-hybrid, gene18693-v1.0-hybrid, gene05909-v1.0-hybrid, gene31666-v1.0-hybrid, gene34979-v1.0-hybrid, gene02538-v1.0-hybrid, gene16319-v1.0-hybrid, gene14792-v1.0-hybrid, gene34941-v1.0-hybrid, gene15834-v1.0-hybrid, gene09938-v1.0-hybrid, gene18261-v1.0-hybrid,
gene01599-v1.0-hybrid, gene20789-v1.0-hybrid, gene01831-v1.0-hybrid, gene01357-v1.0-hybrid, gene19660-v1.0-hybrid, gene33948-v1.0-hybrid, gene13474-v1.0-hybrid, gene15336-v1.0-hybrid, gene10796-v1.0-hybrid, gene07829-v1.0-hybrid, gene28179-v1.0-hybrid, gene02672-v1.0-hybrid, gene11620-v1.0-hybrid, gene00263-v1.0-hybrid, gene10801-v1.0-hybrid, gene07694-v1.0-hybrid, gene15672-v1.0-hybrid, gene23011-v1.0-hybrid, gene24471-v1.0-hybrid, gene23458-v1.0-hybrid, gene11819-v1.0-hybrid, gene02709-v1.0-hybrid, gene00460-v1.0-hybrid, gene07563-v1.0-hybrid, gene10824-v1.0-hybrid,
gene07380-v1.0-hybrid, gene34228-v1.0-hybrid, gene12171-v1.0-hybrid, gene27851-v1.0-hybrid, gene19827-v1.0-hybrid, gene22692-v1.0-hybrid, gene30487-v1.0-hybrid, gene02332-v1.0-hybrid, gene19116-v1.0-hybrid, gene24585-v1.0-hybrid, gene27702-v1.0-hybrid, gene25172-v1.0-hybrid, gene13924-v1.0-hybrid, gene29087-v1.0-hybrid, gene29498-v1.0-hybrid, gene15697-v1.0-hybrid, gene23443-v1.0-hybrid, gene12885-v1.0-hybrid, gene17675-v1.0-hybrid, gene10251-v1.0-hybrid, gene32186-v1.0-hybrid, gene05396-v1.0-hybrid, gene34052-v1.0-hybrid, gene08891-v1.0-hybrid, gene17755-v1.0-hybrid,
gene13106-v1.0-hybrid, gene20521-v1.0-hybrid, gene09553-v1.0-hybrid, gene23963-v1.0-hybrid, gene03030-v1.0-hybrid, gene01944-v1.0-hybrid, gene27748-v1.0-hybrid, gene22009-v1.0-hybrid, gene25492-v1.0-hybrid, gene25576-v1.0-hybrid, gene31945-v1.0-hybrid, gene04405-v1.0-hybrid, gene30000-v1.0-hybrid, gene14385-v1.0-hybrid, gene15200-v1.0-hybrid, gene06461-v1.0-hybrid, gene31803-v1.0-hybrid, gene31289-v1.0-hybrid, gene20299-v1.0-hybrid, gene34317-v1.0-hybrid, gene15721-v1.0-hybrid, gene18286-v1.0-hybrid, gene17847-v1.0-hybrid, gene05962-v1.0-hybrid, gene08907-v1.0-hybrid,
gene18150-v1.0-hybrid, gene20054-v1.0-hybrid, gene28355-v1.0-hybrid, gene31003-v1.0-hybrid, gene07745-v1.0-hybrid, gene25071-v1.0-hybrid, gene07843-v1.0-hybrid, gene23462-v1.0-hybrid, gene11355-v1.0-hybrid, gene14470-v1.0-hybrid, gene15025-v1.0-hybrid, gene15253-v1.0-hybrid, gene30862-v1.0-hybrid, gene12362-v1.0-hybrid, gene08529-v1.0-hybrid, gene00690-v1.0-hybrid, gene26515-v1.0-hybrid, gene03320-v1.0-hybrid, gene03359-v1.0-hybrid, gene11755-v1.0-hybrid, gene31199-v1.0-hybrid, gene31987-v1.0-hybrid, gene18486-v1.0-hybrid, gene29832-v1.0-hybrid, gene22738-v1.0-hybrid,
gene22994-v1.0-hybrid, gene09223-v1.0-hybrid, gene12400-v1.0-hybrid, gene15009-v1.0-hybrid, gene13446-v1.0-hybrid, gene33989-v1.0-hybrid, gene31401-v1.0-hybrid, gene07347-v1.0-hybrid, gene22390-v1.0-hybrid, gene31667-v1.0-hybrid, gene14769-v1.0-hybrid, gene19679-v1.0-hybrid, gene28247-v1.0-hybrid, gene15786-v1.0-hybrid, gene25881-v1.0-hybrid, gene24371-v1.0-hybrid, gene10165-v1.0-hybrid, gene30230-v1.0-hybrid, gene17129-v1.0-hybrid, gene29477-v1.0-hybrid, gene17452-v1.0-hybrid, gene13999-v1.0-hybrid, gene06352-v1.0-hybrid, gene10408-v1.0-hybrid, gene29215-v1.0-hybrid,
gene26319-v1.0-hybrid, gene11495-v1.0-hybrid, gene27342-v1.0-hybrid, gene28510-v1.0-hybrid, gene01637-v1.0-hybrid, gene27456-v1.0-hybrid, gene29723-v1.0-hybrid, gene06419-v1.0-hybrid, gene01632-v1.0-hybrid, gene20356-v1.0-hybrid, gene25464-v1.0-hybrid, gene09637-v1.0-hybrid, gene34452-v1.0-hybrid, gene03966-v1.0-hybrid, gene27466-v1.0-hybrid, gene32253-v1.0-hybrid, gene05948-v1.0-hybrid, gene27489-v1.0-hybrid, gene25145-v1.0-hybrid, gene17976-v1.0-hybrid, gene23669-v1.0-hybrid, gene22584-v1.0-hybrid, gene30863-v1.0-hybrid, gene21804-v1.0-hybrid, gene17806-v1.0-hybrid,
gene21473-v1.0-hybrid, gene27100-v1.0-hybrid, gene14735-v1.0-hybrid, gene26774-v1.0-hybrid, gene19080-v1.0-hybrid, gene30429-v1.0-hybrid, gene00611-v1.0-hybrid, gene24277-v1.0-hybrid, gene07774-v1.0-hybrid, gene27849-v1.0-hybrid, gene05685-v1.0-hybrid, gene20976-v1.0-hybrid, gene22803-v1.0-hybrid, gene28101-v1.0-hybrid, gene27013-v1.0-hybrid, gene04450-v1.0-hybrid, gene18702-v1.0-hybrid, gene04781-v1.0-hybrid, gene26058-v1.0-hybrid, gene14469-v1.0-hybrid, gene14297-v1.0-hybrid, gene24447-v1.0-hybrid, gene11084-v1.0-hybrid, gene27133-v1.0-hybrid, gene15980-v1.0-hybrid,
gene11957-v1.0-hybrid, gene18262-v1.0-hybrid, gene27988-v1.0-hybrid, gene11192-v1.0-hybrid, gene06562-v1.0-hybrid, gene19217-v1.0-hybrid, gene20856-v1.0-hybrid, gene29158-v1.0-hybrid, gene20462-v1.0-hybrid, gene19916-v1.0-hybrid, gene08991-v1.0-hybrid, gene16510-v1.0-hybrid, gene12037-v1.0-hybrid, gene05420-v1.0-hybrid, gene07341-v1.0-hybrid, gene26807-v1.0-hybrid, gene32165-v1.0-hybrid, gene22680-v1.0-hybrid, gene00270-v1.0-hybrid, gene25451-v1.0-hybrid, gene16595-v1.0-hybrid, gene30482-v1.0-hybrid, gene08675-v1.0-hybrid, gene05348-v1.0-hybrid, gene19984-v1.0-hybrid,
gene22437-v1.0-hybrid, gene30729-v1.0-hybrid, gene28430-v1.0-hybrid, gene15893-v1.0-hybrid, gene11162-v1.0-hybrid, gene02399-v1.0-hybrid, gene28760-v1.0-hybrid, gene30509-v1.0-hybrid, gene16266-v1.0-hybrid, gene24919-v1.0-hybrid, gene26466-v1.0-hybrid, gene30099-v1.0-hybrid, gene02313-v1.0-hybrid, gene25041-v1.0-hybrid, gene31357-v1.0-hybrid, gene18161-v1.0-hybrid, gene07655-v1.0-hybrid, gene29111-v1.0-hybrid, gene14776-v1.0-hybrid, gene10902-v1.0-hybrid, gene31005-v1.0-hybrid, gene16541-v1.0-hybrid, gene30352-v1.0-hybrid, gene22904-v1.0-hybrid, gene34702-v1.0-hybrid,
gene16122-v1.0-hybrid, gene07701-v1.0-hybrid, gene18424-v1.0-hybrid, gene13197-v1.0-hybrid, gene15424-v1.0-hybrid, gene27910-v1.0-hybrid, gene04977-v1.0-hybrid, gene14250-v1.0-hybrid, gene31299-v1.0-hybrid, gene16217-v1.0-hybrid, gene29045-v1.0-hybrid, gene06125-v1.0-hybrid, gene19299-v1.0-hybrid, gene08452-v1.0-hybrid, gene12115-v1.0-hybrid, gene20016-v1.0-hybrid, gene27541-v1.0-hybrid, gene15465-v1.0-hybrid, gene20425-v1.0-hybrid, gene17433-v1.0-hybrid, gene20343-v1.0-hybrid, gene23173-v1.0-hybrid, gene31465-v1.0-hybrid, gene14695-v1.0-hybrid, gene04988-v1.0-hybrid,
gene15255-v1.0-hybrid, gene32057-v1.0-hybrid, gene28257-v1.0-hybrid, gene15018-v1.0-hybrid, gene14930-v1.0-hybrid, gene28340-v1.0-hybrid, gene16230-v1.0-hybrid, gene16942-v1.0-hybrid, gene17499-v1.0-hybrid, gene09765-v1.0-hybrid, gene18879-v1.0-hybrid, gene24695-v1.0-hybrid, gene08973-v1.0-hybrid, gene31555-v1.0-hybrid, gene11456-v1.0-hybrid, gene01314-v1.0-hybrid, gene25859-v1.0-hybrid, gene08422-v1.0-hybrid, gene12862-v1.0-hybrid, gene28521-v1.0-hybrid, gene01444-v1.0-hybrid, gene01208-v1.0-hybrid, gene03155-v1.0-hybrid, gene15958-v1.0-hybrid, gene00162-v1.0-hybrid,
gene35171-v1.0-hybrid, gene25749-v1.0-hybrid, gene09645-v1.0-hybrid, gene17332-v1.0-hybrid, gene22351-v1.0-hybrid, gene29897-v1.0-hybrid, gene24424-v1.0-hybrid, gene09969-v1.0-hybrid, gene08170-v1.0-hybrid, gene05078-v1.0-hybrid, gene28439-v1.0-hybrid, gene14789-v1.0-hybrid, gene30609-v1.0-hybrid, gene22115-v1.0-hybrid, gene03200-v1.0-hybrid, gene01383-v1.0-hybrid, gene11567-v1.0-hybrid, gene04557-v1.0-hybrid, gene27672-v1.0-hybrid, gene32626-v1.0-hybrid, gene29855-v1.0-hybrid, gene08466-v1.0-hybrid, gene10100-v1.0-hybrid, gene06514-v1.0-hybrid, gene16334-v1.0-hybrid,
gene08308-v1.0-hybrid, gene01490-v1.0-hybrid, gene16581-v1.0-hybrid, gene05469-v1.0-hybrid, gene12480-v1.0-hybrid, gene15611-v1.0-hybrid, gene29959-v1.0-hybrid, gene03933-v1.0-hybrid, gene16785-v1.0-hybrid, gene14105-v1.0-hybrid, gene04272-v1.0-hybrid, gene29965-v1.0-hybrid, gene21588-v1.0-hybrid, gene09585-v1.0-hybrid, gene11173-v1.0-hybrid, gene18528-v1.0-hybrid, gene21940-v1.0-hybrid, gene21539-v1.0-hybrid, gene25091-v1.0-hybrid, gene27345-v1.0-hybrid, gene26606-v1.0-hybrid, gene19853-v1.0-hybrid, gene28052-v1.0-hybrid, gene34662-v1.0-hybrid, gene14230-v1.0-hybrid,
gene02023-v1.0-hybrid, gene28734-v1.0-hybrid, gene25581-v1.0-hybrid, gene14942-v1.0-hybrid, gene30888-v1.0-hybrid, gene11520-v1.0-hybrid, gene23441-v1.0-hybrid, gene06468-v1.0-hybrid, gene00361-v1.0-hybrid, gene02621-v1.0-hybrid, gene29867-v1.0-hybrid, gene07968-v1.0-hybrid, gene23208-v1.0-hybrid, gene23258-v1.0-hybrid, gene03960-v1.0-hybrid, gene34977-v1.0-hybrid, gene03817-v1.0-hybrid, gene01634-v1.0-hybrid, gene06724-v1.0-hybrid, gene22352-v1.0-hybrid, gene26969-v1.0-hybrid, gene10676-v1.0-hybrid, gene18282-v1.0-hybrid, gene24969-v1.0-hybrid, gene21953-v1.0-hybrid,
gene29575-v1.0-hybrid, gene18591-v1.0-hybrid, gene16603-v1.0-hybrid, gene24481-v1.0-hybrid, gene28690-v1.0-hybrid, gene21706-v1.0-hybrid, gene22160-v1.0-hybrid, gene20324-v1.0-hybrid, gene15321-v1.0-hybrid, gene01443-v1.0-hybrid, gene30074-v1.0-hybrid, gene11062-v1.0-hybrid, gene24864-v1.0-hybrid, gene11734-v1.0-hybrid, gene08175-v1.0-hybrid, gene04419-v1.0-hybrid, gene34963-v1.0-hybrid, gene08309-v1.0-hybrid, gene30845-v1.0-hybrid, gene09674-v1.0-hybrid, gene25466-v1.0-hybrid, gene05902-v1.0-hybrid, gene24669-v1.0-hybrid, gene22749-v1.0-hybrid, gene02174-v1.0-hybrid,
gene13292-v1.0-hybrid, gene24693-v1.0-hybrid, gene23845-v1.0-hybrid, gene31988-v1.0-hybrid, gene25627-v1.0-hybrid, gene30775-v1.0-hybrid, gene01261-v1.0-hybrid, gene25774-v1.0-hybrid, gene32505-v1.0-hybrid, gene34481-v1.0-hybrid, gene19140-v1.0-hybrid, gene09438-v1.0-hybrid, gene09954-v1.0-hybrid, gene30292-v1.0-hybrid, gene25563-v1.0-hybrid, gene01333-v1.0-hybrid, gene26239-v1.0-hybrid, gene13421-v1.0-hybrid, gene00475-v1.0-hybrid, gene13412-v1.0-hybrid, gene01177-v1.0-hybrid, gene27432-v1.0-hybrid, gene10089-v1.0-hybrid, gene21142-v1.0-hybrid, gene23399-v1.0-hybrid,
gene02337-v1.0-hybrid, gene24900-v1.0-hybrid, gene05389-v1.0-hybrid, gene08025-v1.0-hybrid, gene19040-v1.0-hybrid, gene17737-v1.0-hybrid, gene01183-v1.0-hybrid, gene25178-v1.0-hybrid, gene20751-v1.0-hybrid, gene34967-v1.0-hybrid, gene30657-v1.0-hybrid, gene05595-v1.0-hybrid, gene29930-v1.0-hybrid, gene35072-v1.0-hybrid, gene11635-v1.0-hybrid, gene02431-v1.0-hybrid, gene10698-v1.0-hybrid, gene32147-v1.0-hybrid, gene29339-v1.0-hybrid, gene21862-v1.0-hybrid, gene34219-v1.0-hybrid, gene11048-v1.0-hybrid, gene27699-v1.0-hybrid, gene03283-v1.0-hybrid, gene02540-v1.0-hybrid,
gene15490-v1.0-hybrid, gene31008-v1.0-hybrid, gene22185-v1.0-hybrid, gene23303-v1.0-hybrid, gene07543-v1.0-hybrid, gene17680-v1.0-hybrid, gene30723-v1.0-hybrid, gene27520-v1.0-hybrid, gene19768-v1.0-hybrid, gene08207-v1.0-hybrid, gene10333-v1.0-hybrid, gene28299-v1.0-hybrid, gene32039-v1.0-hybrid, gene11300-v1.0-hybrid, gene18459-v1.0-hybrid, gene00405-v1.0-hybrid, gene11935-v1.0-hybrid, gene32605-v1.0-hybrid, gene24834-v1.0-hybrid, gene08098-v1.0-hybrid, gene30670-v1.0-hybrid, gene26912-v1.0-hybrid, gene25923-v1.0-hybrid, gene14465-v1.0-hybrid, gene15334-v1.0-hybrid,
gene10833-v1.0-hybrid, gene08172-v1.0-hybrid, gene01584-v1.0-hybrid, gene03284-v1.0-hybrid, gene11049-v1.0-hybrid, gene00352-v1.0-hybrid, gene11968-v1.0-hybrid, gene23916-v1.0-hybrid, gene31950-v1.0-hybrid, gene22770-v1.0-hybrid, gene32197-v1.0-hybrid, gene08427-v1.0-hybrid, gene22209-v1.0-hybrid, gene00669-v1.0-hybrid, gene21943-v1.0-hybrid, gene06603-v1.0-hybrid, gene05467-v1.0-hybrid, gene15956-v1.0-hybrid, gene19879-v1.0-hybrid, gene27089-v1.0-hybrid, gene05725-v1.0-hybrid, gene33920-v1.0-hybrid, gene12494-v1.0-hybrid, gene15508-v1.0-hybrid, gene16038-v1.0-hybrid,
gene27886-v1.0-hybrid, gene02220-v1.0-hybrid, gene08767-v1.0-hybrid, gene14053-v1.0-hybrid, gene08563-v1.0-hybrid, gene12636-v1.0-hybrid, gene26374-v1.0-hybrid, gene30830-v1.0-hybrid, gene19241-v1.0-hybrid, gene15787-v1.0-hybrid, gene28654-v1.0-hybrid, gene23286-v1.0-hybrid, gene22394-v1.0-hybrid, gene05887-v1.0-hybrid, gene15396-v1.0-hybrid, gene27783-v1.0-hybrid, gene23967-v1.0-hybrid, gene29107-v1.0-hybrid, gene20722-v1.0-hybrid, gene27444-v1.0-hybrid, gene08076-v1.0-hybrid, gene04298-v1.0-hybrid, gene11068-v1.0-hybrid, gene08199-v1.0-hybrid, gene16927-v1.0-hybrid,
gene02367-v1.0-hybrid, gene05053-v1.0-hybrid, gene22761-v1.0-hybrid, gene21395-v1.0-hybrid, gene15684-v1.0-hybrid, gene34316-v1.0-hybrid, gene26779-v1.0-hybrid, gene34325-v1.0-hybrid, gene16007-v1.0-hybrid, gene23026-v1.0-hybrid, gene15477-v1.0-hybrid, gene03525-v1.0-hybrid, gene10434-v1.0-hybrid, gene09430-v1.0-hybrid, gene01440-v1.0-hybrid, gene31656-v1.0-hybrid, gene25760-v1.0-hybrid, gene32513-v1.0-hybrid, gene22084-v1.0-hybrid, gene18490-v1.0-hybrid, gene03258-v1.0-hybrid, gene26198-v1.0-hybrid, gene29858-v1.0-hybrid, gene13355-v1.0-hybrid, gene25829-v1.0-hybrid,
gene20820-v1.0-hybrid, gene18624-v1.0-hybrid, gene05118-v1.0-hybrid, gene18287-v1.0-hybrid, gene16312-v1.0-hybrid, gene21552-v1.0-hybrid, gene11278-v1.0-hybrid, gene00739-v1.0-hybrid, gene31178-v1.0-hybrid, gene23706-v1.0-hybrid, gene17913-v1.0-hybrid, gene00764-v1.0-hybrid, gene22410-v1.0-hybrid, gene16601-v1.0-hybrid, gene15384-v1.0-hybrid, gene01188-v1.0-hybrid, gene25561-v1.0-hybrid, gene19540-v1.0-hybrid, gene23384-v1.0-hybrid, gene02304-v1.0-hybrid, gene10574-v1.0-hybrid, gene12497-v1.0-hybrid

Regulon: gene29662-v1.0-hybrid targets
